Pathway: Carbon fixation in photosynthetic organisms - Candidatus Tremblaya princeps PCVAL
KEGG pathway tpq00710
Organism: Candidatus Tremblaya princeps PCVAL (Prokaryotes > Bacteria > Betaproteobacteria > Tremblayella)
The steps and any description are KEGG's general ones. This genome's genes are matched to them by orthology.
Only part of this genome's gene assignments is listed here.
Class: Metabolism > Energy metabolism

## Reactions
* D-Erythrose 4-phosphate + D-Fructose 6-phosphate => Sedoheptulose 7-phosphate + D-Glyceraldehyde 3-phosphate. Sedoheptulose 7-phosphate + D-Glyceraldehyde 3-phosphate <=> D-Erythrose 4-phosphate + D-Fructose 6-phosphate (R08575, EC 2.2.1.2). Catalysed by transaldolase: talB (TCP_135).
* Oxaloacetate => (S)-Malate. (S)-Malate + NAD+ <=> Oxaloacetate + NADH + H+ (R00342, EC 1.1.1.37). Catalysed by malate dehydrogenase: mdh (TCP_136).
